Pyridoxal 5'-phosphate salvage in Pontibacter qinzhouensis

Class: Cofactor metabolism. Proteins placed by automatic annotation (unreviewed entries).

Sub-pathway: pyridoxal 5'-phosphate from pyridoxine 5'-phosphate
Step 1 of 1: pyridoxal 5'-phosphate synthase (EC 1.4.3.5). Genes: pdxH (FVR03_01545, A0A5C8KDC3)
  pyridoxine 5'-phosphate + O2 = pyridoxal 5'-phosphate + H2O2 [RHEA:15149]
  pyridoxamine 5'-phosphate + O2 + H2O = pyridoxal 5'-phosphate + H2O2 + NH4(+) [RHEA:15817]
